# Pantothenate and CoA biosynthesis - Varanus komodoensis (Komodo dragon)
KEGG pathway vko00770
Organism: Varanus komodoensis (Komodo dragon) (Eukaryotes > Animals > Reptiles > Squamata)
The steps and any description are KEGG's general ones. This genome's genes are matched to them by orthology.
Class: Metabolism > Metabolism of cofactors and vitamins

## Pyrimidine degradation, uracil => beta-alanine, thymine => 3-aminoisobutanoate (module M00046, complete in this genome)
Step 1: Uracil <=> 5,6-Dihydrouracil. 5,6-Dihydrouracil + NADP+ <=> Uracil + NADPH + H+ (R00978, EC 1.3.1.2). Catalysed by dihydropyrimidine dehydrogenase (NADP+): DPYD (123024534).
Step 2: 5,6-Dihydrouracil => 3-Ureidopropionate. 5,6-Dihydrouracil + H2O <=> 3-Ureidopropionate (R02269, EC 3.5.2.2). Catalysed by dihydropyrimidinase: DPYS (123019256).
Step 3: 3-Ureidopropionate => beta-Alanine. 3-Ureidopropionate + H2O <=> beta-Alanine + CO2 + Ammonia (R00905, EC 3.5.1.6). Catalysed by beta-ureidopropionase: UPB1 (123030358).
Step 4: New starting compound: Thymine => (R)-5,6-Dihydrothymine. (R)-5,6-Dihydrothymine + NADP+ <=> Thymine + NADPH + H+ (R01415, EC 1.3.1.2). Catalysed by dihydropyrimidine dehydrogenase (NADP+): DPYD.
Step 5: (R)-5,6-Dihydrothymine => (R)-3-Ureidoisobutyrate. (R)-5,6-Dihydrothymine + H2O <=> (R)-3-Ureidoisobutyrate (R03055, EC 3.5.2.2). Catalysed by dihydropyrimidinase: DPYS.
Step 6: (R)-3-Ureidoisobutyrate => (R)-3-Amino-2-methylpropanoate. (R)-3-Ureidoisobutyrate + H2O <=> (R)-3-Amino-2-methylpropanoate + CO2 + Ammonia (R04666, EC 3.5.1.6). Catalysed by beta-ureidopropionase: UPB1.

## Further reactions
(R)-4'-Phosphopantothenoyl-L-cysteine => Pantetheine 4'-phosphate. (R)-4'-Phosphopantothenoyl-L-cysteine <=> Pantetheine 4'-phosphate + CO2 (R03269, EC 4.1.1.36). Catalysed by phosphopantothenoylcysteine decarboxylase: PPCDC (123033718).
Pantetheine 4'-phosphate <=> Dephospho-CoA. ATP + Pantetheine 4'-phosphate <=> Diphosphate + Dephospho-CoA (R03035, EC 2.7.7.3). Catalysed by phosphopantetheine adenylyltransferase / dephospho-CoA kinase: COASY (123030671).
L-Valine <=> 3-Methyl-2-oxobutanoic acid. L-Valine + 2-Oxoglutarate <=> 3-Methyl-2-oxobutanoic acid + L-Glutamate (R01214, EC 2.6.1.42). Catalysed by branched-chain amino acid aminotransferase: BCAT2 (123032193), BCAT1 (123034668).
L-Aspartate => beta-Alanine. L-Aspartate <=> beta-Alanine + CO2 (R00489, EC 4.1.1.11). Catalysed by sulfinoalanine decarboxylase / aspartate 1-decarboxylase: GADL1 (123016857), CSAD (123029876).
Pantothenate => D-4'-Phosphopantothenate. ATP + Pantothenate <=> ADP + D-4'-Phosphopantothenate (R03018, EC 2.7.1.33). Catalysed by type II pantothenate kinase: PANK1 (123018477), PANK2 (123022617), 123034532.
Dephospho-CoA => CoA. ATP + Dephospho-CoA <=> ADP + CoA (R00130, EC 2.7.1.24). Catalysed by phosphopantetheine adenylyltransferase / dephospho-CoA kinase: COASY.
3-Aminopropanal => beta-Alanine. 3-Aminopropanal + NAD+ + H2O <=> beta-Alanine + NADH + H+ (R00904, EC 1.2.1.3). Catalysed by aldehyde dehydrogenase (NAD+): ALDH3A2 (123023326), ALDH2 (123028757), ALDH16A1 (123032129).
Pantetheine 4'-phosphate <=> Dephospho-CoA. Dephospho-CoA + H2O <=> Pantetheine 4'-phosphate + AMP (R03036, EC 3.6.1.9). Catalysed by ectonucleotide pyrophosphatase/phosphodiesterase family member 1/3: 123020568, 123020578.
CoA + Apo-[acyl-carrier protein] => Acyl-carrier protein + Adenosine 3',5'-bisphosphate. CoA + Apo-[acyl-carrier protein] <=> Adenosine 3',5'-bisphosphate + Acyl-carrier protein (R01625, EC 2.7.8.-). Catalysed by 4'-phosphopantetheinyl transferase: AASDHPPT (123029363).
Pantetheine => Pantetheine 4'-phosphate. ATP + Pantetheine <=> ADP + Pantetheine 4'-phosphate (R02971, EC 2.7.1.33). Catalysed by type II pantothenate kinase: PANK1, PANK2, 123034532.
Pantetheine => Pantothenate. Pantetheine + H2O <=> Pantothenate + Cysteamine (R02973, EC 3.5.1.92). Catalysed by pantetheine hydrolase: 123020545, 123032829.
N-((R)-Pantothenoyl)-L-cysteine => (R)-4'-Phosphopantothenoyl-L-cysteine. ATP + N-((R)-Pantothenoyl)-L-cysteine <=> ADP + (R)-4'-Phosphopantothenoyl-L-cysteine (R04391, EC 2.7.1.33). Catalysed by type II pantothenate kinase: PANK1, PANK2, 123034532.

## Modules complete in this genome
Pyrimidine degradation, uracil => beta-alanine, thymine => 3-aminoisobutanoate (M00046)
